Cell cycle - yeast - Yamadazyma tenuis
KEGG pathway cten04111
Organism: Yamadazyma tenuis (Eukaryotes > Fungi > Ascomycetes > Pichiomycetes)
Derived from the reference map by orthology, which does not show that the pathway is active here.
Class: Cellular Processes > Cell growth and death

Interactions and regulation (reference wiring, genes placed by orthology):
- Key: -> activation, -| inhibition, => induced expression, =| repressed expression, --- binding, -+- dissociation, ..> indirect effect, -/- lost interaction, ... state change.
- the complex of DDC1 + MEC3 -> MEC1
- MCM1_2/MCM1_1 --- YOX1
- the complex of SWI6 + SWI4 =| YOX1
- tmk1_1/CEK1 -> FAR1 (phosphorylation)
- FAR1 -| CDC28
- CDC28 -> SWI6 (phosphorylation)
- the complex of SKP1/CDC53/HRT1 + CDC4 -| FAR1; CDC6 (ubiquitination)
- CDC6 --- ORC1 group (ORC1, ORC2, PSN45_000386, PSN45_001607)
- ORC1 group --- CDC46 group (CDC46, CDC47, CDC54, MCM2)
- MAD2 -> the complex of MAD2 + BUB3
- the complex of MAD2 + BUB3 -| APC1 group (APC1, PSN45_000589, cut9, CDC23, PSN45_001804, APC11)
- APC1 group -| CDH1 (ubiquitination)
- BUB3 -> the complex of MAD2 + BUB3
- the complex of LCD1 + MEC1 -> RAD53 (phosphorylation)
- RAD53 -> DUN1 (phosphorylation)
- DUN1 -| TUP1
- CDC28 -> SWI6 (phosphorylation)
- CDC28 ..> the complex of PHO85 + PCL2
- CDC28 -> CDC6 (phosphorylation)
- CAK1 -> the complex of CDC28 + CLB2 (phosphorylation)
- CKS1 --- CDC28
- ESP1 -| MCD1
- CDC5 -| BFA1 (phosphorylation)
- CDC7 -> CDC46 group (phosphorylation)
- the complex of APC1 group + CDH1 -| CDC5; CLB2 (ubiquitination)
- DBF2 -> CDC14 (phosphorylation)
- CDC14 -> CDH1 (dephosphorylation)

Genes:
- BUB1 (18246147): protein kinase [K02178; EC 2.7.11.1]
- BUB3 (18248980): cell cycle arrest protein BUB3 [K02180]
- BFA1 (18250505): cell cycle arrest protein BFA1 [K02181]
- CDC46 (18245629): minichromosome maintenance protein 5 [K02209; EC 5.6.2.3]
- CDC47 (18249564): DNA replication licensing factor MCM7 [K02210; EC 5.6.2.3]
- CDC54 (18248619): MCM DNA helicase complex subunit [K02212; EC 5.6.2.3]
- CDC6 (18249609): cell division control protein 6 [K02213]
- CDC7 (18245770): Cell division control protein 7 [K02214; EC 2.7.11.1]
- CKS1 (18246697): cyclin-dependent kinase regulatory subunit CKS1 [K02219]
- ESP1 (18250404): separin protein [K02365; EC 3.4.22.49]
- HSL1 (18249809): serine/threonine-protein kinase HSL1, negative regulator of Swe1 kinase [K02515; EC 2.7.11.-]
- PSN45_003233 (18246698): PRMT5-domain-containing protein [K02516; EC 2.1.1.320]
- MAD2 (18250866): mitotic spindle assembly checkpoint protein MAD2 [K02537]
- MCM2 (18246215): MCM DNA helicase complex subunit [K02540; EC 5.6.2.3]
- MEC1 (18248666): cell cycle checkpoint protein MEC1 [K02543]
- MEC3 (18249188): G2-specific checkpoint protein [K02544]
- ORC1 (18248639): origin recognition complex subunit 1 [K02603]
- ORC2 (18249315): origin recognition complex subunit 2 [K02604]
- PSN45_000386 (18250810): origin recognition complex subunit 5 [K02607]
- PSN45_001607 (18248404): origin recognition complex subunit 6 [K02608]
- GRF10 (18249392): regulatory protein PHO2 [K02646]
- RAD53 (18249250): ser/thr/tyr protein kinase RAD53 [K02831; EC 2.7.11.-]
- SKP1 (18246763): S-phase kinase-associated protein 1 [K03094]
- CDC53 (18249143): cullin 1 [K03347]
- APC1 (18249076): anaphase-promoting complex subunit 1 [K03348]
- PSN45_000589 (18250815): anaphase-promoting complex subunit 2 [K03349]
- cut9 (18249757): anaphase-promoting complex subunit 6 [K03353]
- CDC23 (18248648): anaphase-promoting complex subunit 8 [K03355]
- PSN45_001804 (18249254): anaphase-promoting complex subunit 10 [K03357]
- APC11 (18247393): anaphase-promoting complex subunit 11 [K03358]
- GRR1 (18249328): F-box and leucine-rich repeat protein GRR1 [K03360]
- CDC4 (18245364): F-box and WD-40 domain protein CDC4 [K03361]
- CDH1 (18247780): cell division cycle 20-like protein 1, cofactor of APC complex [K03364]
- TPD3 (18245784): serine/threonine-protein phosphatase 2A regulatory subunit A [K03456]
- HRT1 (18245613): RING-box protein hrt1 [K03868; EC 2.3.2.32]
- CDC55 (18245361): serine/threonine-protein phosphatase 2A regulatory subunit B [K04354]
- tmk1_1 (18245561): mitogen activated protein kinase [K04371; EC 2.7.11.24]
- CEK1 (18247143): mitogen activated protein kinase [K04371; EC 2.7.11.24]
- PPH21 (18250846): protein phosphatase type 2A [K04382; EC 3.1.3.16]
- CDC28 (18246458): Cyclin-dependent kinase catalytic subunit [K04563; EC 2.7.11.22]
- CDC14 (18249883): cell division control protein 14 [K06639; EC 3.1.3.16, 3.1.3.48]
- DUN1 (18248705): serine\/threonine protein kinase [K06641; EC 2.7.11.1]
- SWI6 (18249512): regulatory protein SWI6 [K06648]
- SWI4 (18245550): regulatory protein SWI4 [K06649]
- FAR1 (18250130): cyclin-dependent kinase inhibitor FAR1 [K06652]
- PHO85 (18247868): negative regulator of the PHO system [K06655; EC 2.7.11.22]
- PCL2 (18245835): PHO85 cyclin-1 [K06656]
- CLB4 (18250032): G2/mitotic-specific cyclin 3/4 [K06659]
- CDC5 (18248830): Cell cycle serine\/threonine-protein kinase cdc5\/MSD2 [K06660; EC 2.7.11.21]
- DDC1 (18249678): DNA damage checkpoint protein [K06663]
- TUP1 (18248932): general transcription repressor [K06666]
- CAK1 (18248011): mitogen-activated protein kinase [K06667; EC 2.7.11.22]
- MCD1 (18250862): cohesin complex subunit SCC1 [K06670]
- PSN45_004467 (90982211): condensin complex subunit 2 [K06676]
- YCS4 (18245695): condensin complex subunit 1 [K06677]
- YCG1 (18250299): condensin complex subunit 3 [K06678]
- LTE1 (18250238): Gdp/GTP exchange factor required for growth at low temperatures [K06681]
- DBF2 (18250407): cell cycle protein kinase DBF2 [K06684; EC 2.7.11.-]
- PSN45_003727 (18249451): F-box and WD-40 domain protein MET30 [K10259]
- YOX1 (18246797): homeobox protein YOX1/YHP1 [K12411]
- MCM1_2 (18249357): pheromone receptor transcription factor [K12412]
- MCM1_1 (18249651): pheromone receptor transcription factor [K12412]
- LCD1 (18250679): DNA damage checkpoint protein LCD1 [K12578]
- CLB2 (18248655): G2/mitotic-specific cyclin 2 [K23469]
